Type II secretion/Type IV pili in Methylocella silvestris BL2

Genome GCF_000021745.1 (Alphaproteobacteria); 7 of 27 orthologous groups present.

- FimT, Type IV pilus assembly protein FimT or FimU (COG4970): MSIL_RS04720 (WP_012589953.1, 153 aa)
- GspD, Type II/type III secretion systems/type IV pilus secretin GspD/PulD/PilQ/YscC/InvG/EscC/HrcC,GspD/ SctC family (COG1450): MSIL_RS04700 (WP_244406215.1, 785 aa)
- GspE, Type II secretion system/type IV pilus assembly ATPase GspE/PulE/PilB (COG2804): MSIL_RS04705 (WP_012589950.1, 561 aa)
- GspF, Type II secretion system/type IV pilus membrane platform protein GspF/PulF/PilC (COG1459): MSIL_RS04710 (WP_012589951.1, 404 aa)
- GspM, Type II secretion system/type IV pilus alignment protein GspM/PulM/PilN (COG3166): MSIL_RS04740 (WP_012589957.1, 377 aa)
- GspO, Type II secretion system/type IV prepilin peptidase GspO/PulO/PilD (COG2165): MSIL_RS04715 (WP_012589952.1, 172 aa), MSIL_RS04725 (WP_012589954.1, 151 aa), MSIL_RS04730 (WP_012589955.1, 254 aa)
- PilF, Type IV pilus assembly pilotin PilF, contains TPR repeats (COG3063): MSIL_RS12170 (WP_012591381.1, 778 aa)
Not found in this genome: EpsS (COG6003), GspC (COG3031), GspL (COG4972), GspN (COG6001), GspO (COG1989), GspS (COG6002), ComE (COG4796), PulJ (COG4795), PilO (COG3167), FimV (COG3170), PilA (COG4969), PilE (COG4968), PilJ (COG6004), PilT (COG2805), PilV (COG4967), PilW (COG4966), PilX (COG4726), PilY1 (COG3419), PilX2 (COG6006), PilY2 (COG6005)
